# RNA processing > pre-mRNA splicing > spliceosome assembly and disassembly > Intron-Lariat Spliceosome (ILS) complex

Organism: Cenchrus purpureus
Source: MapMan bin assignment (PLAZA 5.0)

RNA processing > pre-mRNA splicing > spliceosome assembly and disassembly > Intron-Lariat Spliceosome (ILS) complex > component ILP1 (2):
- GWHGAORA050209
- GWHGAORA020606

RNA processing > pre-mRNA splicing > spliceosome assembly and disassembly > Intron-Lariat Spliceosome (ILS) complex > component STIPL (9):
- GWHGAORA008216
- GWHGAORA014555
- GWHGAORA022304
- GWHGAORA031390
- GWHGAORA031391
- GWHGAORA034710
- GWHGAORA045021
- GWHGAORA062302
- GWHGAORA065363

RNA processing > pre-mRNA splicing > spliceosome assembly and disassembly > Intron-Lariat Spliceosome (ILS) complex > helicase component Prp43 (3):
GWHGAORA027326, GWHGAORA055744, GWHGAORA010081

Identifier: 16.2.7.3
Parent bin: RNA processing > pre-mRNA splicing > spliceosome assembly and disassembly
Child terms with annotated genes: RNA processing > pre-mRNA splicing > spliceosome assembly and disassembly > Intron-Lariat Spliceosome (ILS) complex > component ILP1 (2); RNA processing > pre-mRNA splicing > spliceosome assembly and disassembly > Intron-Lariat Spliceosome (ILS) complex > component STIPL (9); RNA processing > pre-mRNA splicing > spliceosome assembly and disassembly > Intron-Lariat Spliceosome (ILS) complex > helicase component Prp43 (3)
